Histidine metabolism in Clostridium sulfidigenes 113A c1
Subsystem of AGORA2 Clostridium sulfidigenes 113A c1, a genome-scale metabolic model of Clostridium sulfidigenes 113A c1, version 2.01. It holds 7 reactions and 8 genes.

1. Histidase, EC 4.3.1.3
   L-histidine → Ammonium + Urocanate  (cytosol)
   Genes: IO99_RS13745

2. Urocanase, EC 4.2.1.49
   H2O + Urocanate → 4-Imidazolone-5-propanoate  (cytosol)
   Genes: IO99_RS05340

3. Imidazolonepropionase, EC 3.5.2.7
   4-Imidazolone-5-propanoate + H2O → N-Formimidoyl-L-glutamate + H+  (cytosol)
   Genes: IO99_RS13755

4. formimidoylglutamase, EC 3.5.3.8
   N-Formimidoyl-L-glutamate + H2O + H+ → Formamide + L-glutamate  (cytosol)
   Genes: IO99_RS08790

5. histidinol-phosphatase, EC 3.1.3.15
   H2O + L-Histidinol phosphate → L-Histidinol + phosphate  (cytosol)
   Genes: IO99_RS04645 or IO99_RS03205

6. Imidazole Acetaldeyde Dehydrogenase, EC 1.2.1.3
   H2O + imidazole-4-acetaldehyde + NAD+ → 2 H+ + imidazol-4-ylacetate + NADH  (cytosol)
   Genes: IO99_RS10310

7. iad[c] amidohydrolase, EC 3.5.1.4
   H2O + Indole-3-acetamide → indole-3-acetate + Ammonium  (cytosol)
   Genes: IO99_RS08030

Genes: IO99_RS08790, IO99_RS13745, IO99_RS04645, IO99_RS03205, IO99_RS10310, IO99_RS08030, IO99_RS13755, IO99_RS05340